Organism: Chloropicon primus. Proteins placed by automatic annotation (unreviewed entries).

Sub-pathway: acetoacetate and fumarate from L-phenylalanine
Step 6 of 6: fumarylacetoacetase (EC 3.7.1.2). Genes: A3770_19p84240 (A0A5B8N0W8)
  4-fumarylacetoacetate + H2O = acetoacetate + fumarate + H(+) [RHEA:10244]

Not placed at a step:
Other members. Genes: A3770_08p52750 (A0A5B8MQU4)

Pathway: L-phenylalanine degradation (amino-acid degradation) in Chloropicon primus.
